Pyrimidine metabolism - Oikopleura dioica
KEGG pathway odo00240
Organism: Oikopleura dioica
Derived from the reference map by orthology, which does not show that the pathway is active here.
Only part of this genome's gene assignments is listed here.
Class: Metabolism > Nucleotide metabolism

## Reactions
- Uridine => UMP. ATP + Uridine <=> ADP + UMP (R00964, EC 2.7.1.48). Catalysed by uridine kinase: 145708219.
- Uridine => UMP. UTP + Uridine <=> UDP + UMP (R00967). Catalysed by uridine kinase: 145708219.
- Uridine => UMP. GTP + Uridine <=> GDP + UMP (R00968, EC 2.7.1.48). Catalysed by uridine kinase: 145708219.
- Uridine => UMP. ITP + Uridine <=> IDP + UMP (R00970). Catalysed by uridine kinase: 145708219.
- Uridine => UMP. dGTP + Uridine <=> dGDP + UMP (R01880). Catalysed by uridine kinase: 145708219.
- Uridine => UMP. dTTP + Uridine <=> dTDP + UMP (R02097). Catalysed by uridine kinase: 145708219.
- Uridine => UMP. dCTP + Uridine <=> dCDP + UMP (R02327). Catalysed by uridine kinase: 145708219.
- Uridine => UMP. dUTP + Uridine <=> dUDP + UMP (R02332). Catalysed by uridine kinase: 145708219.
- Cytidine => CMP. ATP + Cytidine <=> ADP + CMP (R00513, EC 2.7.1.48). Catalysed by uridine kinase: 145708219.
- Cytidine => CMP. UTP + Cytidine <=> UDP + CMP (R00516). Catalysed by uridine kinase: 145708219.
- Cytidine => CMP. GTP + Cytidine <=> GDP + CMP (R00517, EC 2.7.1.48). Catalysed by uridine kinase: 145708219.
- Cytidine => CMP. dATP + Cytidine <=> dADP + CMP (R01548). Catalysed by uridine kinase: 145708219.
- Cytidine => CMP. dGTP + Cytidine <=> dGDP + CMP (R02091). Catalysed by uridine kinase: 145708219.
- Cytidine => CMP. dCTP + Cytidine <=> dCDP + CMP (R02371). Catalysed by uridine kinase: 145708219.
- Cytidine => CMP. dUTP + Cytidine <=> dUDP + CMP (R02372). Catalysed by uridine kinase: 145708219.
